Organism: Enterocloster bolteae ATCC BAA-613, genome GCF_002234575.2 (Clostridia); 8 of 12 orthologous groups of one pathway present.

- ModA, ABC-type molybdate transport system, periplasmic component (COG0725): CGC65_RS20300 (WP_002565227.1, 294 aa), CGC65_RS29125 (WP_002569051.1, 281 aa)
- ModB, ABC-type molybdate transport system, permease component (COG4149): CGC65_RS20295 (WP_002565226.1, 223 aa)
- MoaA, GTP 3',8-cyclase MoaA (COG2896; EC 4.1.99.22): CGC65_RS20310 (WP_002565229.1, 355 aa)
- MoaC, Molybdenum cofactor biosynthesis enzyme MoaC (COG0315; EC 4.6.1.17): CGC65_RS20315 (WP_002565230.1, 164 aa)
- MobA, Molybdopterin-guanine dinucleotide biosynthesis protein A (COG0746; EC 2.7.7.77): CGC65_RS12320 (WP_235622150.1, 397 aa)
- MobB, Molybdopterin-guanine dinucleotide biosynthesis adapter protein (COG1763): CGC65_RS12320 (WP_235622150.1, 397 aa), CGC65_RS15020 (WP_002567662.1, 261 aa)
- MoeA, Molybdopterin Mo-transferase (COG0303; EC 2.10.1.1): CGC65_RS11100 (WP_227126720.1, 403 aa), CGC65_RS20320 (WP_002565231.1, 352 aa)
- MoaB, Molybdopterin adenylyltransferase MoaB/MogA (COG0521; EC 2.7.7.75): CGC65_RS20305 (WP_002565228.1, 322 aa)
Not found in this genome: ModC (COG4148), MoaE (COG0314), MoaD (COG1977), ThiF (COG0476)

Pathway or system: Molybdopterin biosynthesis.
